A KEGG organism pathway
Organism: Rhodothermaceae bacterium RA (Prokaryotes > Bacteria > Rhodothermota > unclassified Rhodothermaceae)
Projected from a reference pathway through KEGG orthologs, so not all of it need apply to this organism.

Reaction sequence 1
Step 1: Glycine + Lipoylprotein <=> [Protein]-S8-aminomethyldihydrolipoyllysine + CO2 (R03425, EC 1.4.4.2). Catalysed by glycine cleavage system P protein (glycine dehydrogenase): AWN76_014285.
Step 2: [Protein]-S8-aminomethyldihydrolipoyllysine + Tetrahydrofolate <=> Dihydrolipoylprotein + 5,10-Methylenetetrahydrofolate + Ammonia (R04125, EC 2.1.2.10). Catalysed by glycine cleavage system T protein (aminomethyltransferase): AWN76_000185.
Step 3: Dihydrolipoylprotein => Lipoylprotein. Dihydrolipoylprotein + NAD+ <=> Lipoylprotein + NADH + H+ (R03815, EC 1.8.1.4). Catalysed by dihydrolipoyl dehydrogenase: AWN76_004595.
Step 4: From the substrate of step 2: Glycine + Tetrahydrofolate => Ammonia + 5,10-Methylenetetrahydrofolate. Glycine + Tetrahydrofolate + NAD+ <=> 5,10-Methylenetetrahydrofolate + Ammonia + CO2 + NADH + H+ (R01221, EC 1.4.1.27). Catalysed by glycine cleavage system P protein (glycine dehydrogenase): AWN76_014285; dihydrolipoyl dehydrogenase: AWN76_004595; glycine cleavage system T protein (aminomethyltransferase): AWN76_000185; glycine cleavage system H protein: AWN76_007665.

Reaction sequence 2
Step 1: L-Serine + L-Homocysteine => L-Cystathionine. L-Serine + L-Homocysteine <=> L-Cystathionine + H2O (R01290, EC 4.2.1.22). Catalysed by cystathionine beta-synthase: AWN76_004310.
Step 2: L-Cystathionine <=> L-Cysteine. L-Cystathionine + H2O <=> L-Cysteine + Ammonia + 2-Oxobutanoate (R01001, EC 4.4.1.1). Catalysed by cystathionine gamma-lyase: AWN76_005040.

Reaction sequence 3 (genes listed for only part of it)
Step 1: L-Aspartate => 4-Phospho-L-aspartate. Reaction R00480. No gene is listed for this step.
Step 2: 4-Phospho-L-aspartate => L-Aspartate 4-semialdehyde. L-Aspartate 4-semialdehyde + Orthophosphate + NADP+ <=> 4-Phospho-L-aspartate + NADPH + H+ (R02291, EC 1.2.1.11). Catalysed by aspartate-semialdehyde dehydrogenase: AWN76_002285.
Step 3: L-Aspartate 4-semialdehyde <=> L-Homoserine. Reaction R01773 or R01775. No gene is listed for this step.
Step 4: L-Homoserine => O-Phospho-L-homoserine. ATP + L-Homoserine <=> ADP + O-Phospho-L-homoserine (R01771, EC 2.7.1.39). Catalysed by homoserine kinase: AWN76_007710.
Step 5: O-Phospho-L-homoserine => L-Threonine. O-Phospho-L-homoserine + H2O <=> L-Threonine + Orthophosphate (R01466, EC 4.2.3.1). Catalysed by threonine synthase: AWN76_007705.

Reaction sequence 4 (genes listed for only part of it)
Step 1: 3-Phospho-D-glycerate <=> 3-Phosphonooxypyruvate. 3-Phospho-D-glycerate + NAD+ <=> 3-Phosphonooxypyruvate + NADH + H+ (R01513, EC 1.1.1.95). Catalysed by D-3-phosphoglycerate dehydrogenase / 2-oxoglutarate reductase: AWN76_004870, AWN76_009505, AWN76_018445.
Step 2: 3-Phosphonooxypyruvate <=> O-Phospho-L-serine. O-Phospho-L-serine + 2-Oxoglutarate <=> 3-Phosphonooxypyruvate + L-Glutamate (R04173, EC 2.6.1.52). Catalysed by phosphoserine aminotransferase: AWN76_018450.
Step 3: O-Phospho-L-serine => L-Serine. Reaction R00582. No gene is listed for this step.

Further reactions
Glycine <=> L-Serine. 5,10-Methylenetetrahydrofolate + Glycine + H2O <=> Tetrahydrofolate + L-Serine (R00945, EC 2.1.2.1). Catalysed by glycine hydroxymethyltransferase: glyA (AWN76_014810).
L-Serine => Pyruvate. L-Serine <=> Pyruvate + Ammonia (R00220, EC 4.3.1.19). Catalysed by threonine dehydratase: AWN76_013500.
L-Threonine <=> Glycine. L-Threonine <=> Glycine + Acetaldehyde (R00751, EC 4.1.2.48). Catalysed by threonine aldolase: AWN76_006230.
Glycine => Glyoxylate. Glycine + H2O + Oxygen <=> Glyoxylate + Ammonia + Hydrogen peroxide (R00366, EC 1.4.3.3). Catalysed by D-amino-acid oxidase: AWN76_013260.
Glycine <=> L-2-Amino-3-oxobutanoic acid. Acetyl-CoA + Glycine <=> CoA + L-2-Amino-3-oxobutanoic acid (R00371, EC 2.3.1.29). Catalysed by glycine C-acetyltransferase: AWN76_012920.
Glycine <=> L-Allothreonine. L-Allothreonine <=> Glycine + Acetaldehyde (R06171, EC 4.1.2.48). Catalysed by threonine aldolase: AWN76_006230.
L-Allothreonine => L-2-Amino-3-oxobutanoic acid. L-Allothreonine + NADP+ <=> L-2-Amino-3-oxobutanoic acid + NADPH + H+ (R10851, EC 1.1.1.381). Catalysed by 3-hydroxy acid dehydrogenase / malonic semialdehyde reductase: AWN76_013280.
L-Threonine => 2-Oxobutanoate. L-Threonine <=> 2-Oxobutanoate + Ammonia (R00996, EC 4.3.1.19). Catalysed by threonine dehydratase: AWN76_013500.
L-Serine => L-Cysteine. L-Serine + Hydrogen sulfide <=> L-Cysteine + H2O (R00891, EC 4.2.1.22). Catalysed by cystathionine beta-synthase: AWN76_004310.
L-Serine => Phosphatidylserine. CDP-diacylglycerol + L-Serine <=> CMP + Phosphatidylserine (R01800, EC 2.7.8.8). Catalysed by CDP-diacylglycerol---serine O-phosphatidyltransferase: AWN76_000395.
L-Serine => L-Tryptophan. L-Serine + Indoleglycerol phosphate <=> L-Tryptophan + D-Glyceraldehyde 3-phosphate + H2O (R02722, EC 4.2.1.20). Catalysed by tryptophan synthase alpha chain: AWN76_006095; tryptophan synthase beta chain: AWN76_006090; tryptophan synthase beta chain: AWN76_010845.
D-Glycerate => 2-Phospho-D-glycerate. D-Glycerate + ATP <=> 2-Phospho-D-glycerate + ADP (R08572, EC 2.7.1.165). Catalysed by glycerate 2-kinase: AWN76_003760.
2-Phospho-D-glycerate <=> 3-Phospho-D-glycerate (R01518, EC 5.4.2.12). Catalysed by 2,3-bisphosphoglycerate-independent phosphoglycerate mutase: AWN76_003610, AWN76_007495.

Compounds on the reference map, across all species
CO2; Ammonia; Pyruvate; Glycine; Glyoxylate; L-Aspartate; L-Serine; L-Tryptophan; L-Cysteine; Tetrahydrofolate; 2-Oxobutanoate; Choline; 5,10-Methylenetetrahydrofolate; Hydroxypyruvate; L-Threonine; 3-Phospho-D-glycerate; Sarcosine; D-Glycerate; L-Homoserine; Creatine; 5-Aminolevulinate; L-Aspartate 4-semialdehyde; Methylglyoxal; Betaine aldehyde; Guanidinoacetate; 2-Phospho-D-glycerate; Betaine; D-Serine; 1,3-Diaminopropane; O-Phospho-L-serine; N,N-Dimethylglycine; O-Phospho-L-homoserine; [Protein]-S8-aminomethyldihydrolipoyllysine; Aminoacetone; Lipoylprotein; L-Cystathionine; Phosphatidylserine; Dihydrolipoylprotein; 4-Phospho-L-aspartate; (R)-1-Aminopropan-2-ol; 3-Phosphonooxypyruvate; L-2,4-Diaminobutanoate; L-2-Amino-3-oxobutanoic acid; L-Allothreonine; Ectoine; N(gamma)-Acetyldiaminobutyrate; 5-Hydroxyectoine; N(alpha)-Acetyl-L-2,4-diaminobutyrate

Name of this pathway: Glycine, serine and threonine metabolism - Rhodothermaceae bacterium RA
KEGG pathway rbar00260
Class: Metabolism > Amino acid metabolism

Serine is derived from 3-phospho-D-glycerate, an intermediate of glycolysis, and glycine is derived from serine. Threonine is an essential amino acid, which animals cannot synthesize. In bacteria and plants, threonine is derived from aspartate.

Modules complete in this genome
Cysteine biosynthesis, homocysteine + serine => cysteine (M00338)
Glycine cleavage system (M00621)

Related pathways
Glycolysis / Gluconeogenesis; Citrate cycle (TCA cycle); Purine metabolism; Alanine, aspartate and glutamate metabolism; Cysteine and methionine metabolism; Valine, leucine and isoleucine biosynthesis; Lysine biosynthesis; Arginine and proline metabolism; Cyanoamino acid metabolism; D-Amino acid metabolism; Glycerophospholipid metabolism; Sphingolipid metabolism; Pyruvate metabolism; Glyoxylate and dicarboxylate metabolism; Propanoate metabolism; Methane metabolism; Porphyrin metabolism; Sulfur metabolism
